MapMan bin: External stimuli response > pathogen > effector-triggered immunity (ETI) network > co-regulatory protein (RAR1)
Species: Erigeron canadensis
Database: MapMan bin assignment (PLAZA 5.0)
Identifier: 26.9.2.5
Parent bin: External stimuli response > pathogen > effector-triggered immunity (ETI) network

Genes assigned to this bin (1):
- ECA238G4708
